One subsystem of KBase model GCF_000017185.1, a genome-scale metabolic model of Methanococcus aeolicus Nankai-3: 3 reactions and 3 genes.
The model file names no subsystems; reactions are grouped by the subsystem or pathway that their identifiers have in BiGG, VMH, KEGG or MetaCyc, so a group may be only a fragment of its pathway.

reaction | equation | compartment | EC | gene rule | PMID
(R,R)-tartrate hydro-lyase (oxaloacetate-forming) | Tartrate → H2O + Oxaloacetate | cytosol | 4.2.1.32 | MAEO_RS04615 or MAEO_RS03130 | -
Formate:NAD+ oxidoreductase | NAD + Formate ⇌ NADH + CO2 | cytosol | 1.17.1.9, 1.2.1.2 | fdhD [MAEO_RS06360] | -
hydroxypyruvate carboxy-lyase (glycolaldehyde-forming) | CO2 + Glycolaldehyde → H+ + Hydroxypyruvate | cytosol | 4.1.1.40 | - | -

Genes: MAEO_RS04615, MAEO_RS03130, fdhD

Subsystem: Glyoxylate and dicarboxylate metabolism